A KEGG organism pathway
Organism: Sceloporus undulatus (fence lizard) (Eukaryotes > Animals > Reptiles > Squamata)
The steps and any description are KEGG's general ones. This genome's genes are matched to them by orthology.

[Reaction sequence 1]
(1) Palmitoyl-CoA => trans-Hexadec-2-enoyl-CoA. Palmitoyl-CoA + FAD <=> trans-Hexadec-2-enoyl-CoA + FADH2 (R01279, EC 1.3.3.6, 1.3.8.7, 1.3.8.8, 1.3.8.9). Catalysed by acyl-CoA oxidase: ACOX1 (121921210), ACOX3 (121931028); acyl-CoA dehydrogenase: ACADM (121928878); long-chain-acyl-CoA dehydrogenase: ACADL (121919027); very long chain acyl-CoA dehydrogenase: ACADVL (121933466).
(2) trans-Hexadec-2-enoyl-CoA <=> (S)-3-Hydroxyhexadecanoyl-CoA. (S)-3-Hydroxyhexadecanoyl-CoA <=> trans-Hexadec-2-enoyl-CoA + H2O (R04738, EC 4.2.1.17). Catalysed by enoyl-CoA hydratase: ECHS1 (121921263); enoyl-CoA hydratase / 3-hydroxyacyl-CoA dehydrogenase / 3,2-trans-enoyl-CoA isomerase: EHHADH (121927038); enoyl-CoA hydratase / long-chain 3-hydroxyacyl-CoA dehydrogenase: HADHA (121922293).
(3) (S)-3-Hydroxyhexadecanoyl-CoA <=> 3-Oxopalmitoyl-CoA. (S)-3-Hydroxyhexadecanoyl-CoA + NAD+ <=> 3-Oxopalmitoyl-CoA + NADH + H+ (R04737, EC 1.1.1.211, 1.1.1.35). Catalysed by 3-hydroxyacyl-CoA dehydrogenase: HADH (121931768); enoyl-CoA hydratase / 3-hydroxyacyl-CoA dehydrogenase / 3,2-trans-enoyl-CoA isomerase: EHHADH; enoyl-CoA hydratase / long-chain 3-hydroxyacyl-CoA dehydrogenase: HADHA.
(4) 3-Oxopalmitoyl-CoA <=> Tetradecanoyl-CoA + Acetyl-CoA. Tetradecanoyl-CoA + Acetyl-CoA <=> CoA + 3-Oxopalmitoyl-CoA (R03991, EC 2.3.1.16). Catalysed by acetyl-CoA acyltransferase 2: ACAA2 (121922842); acetyl-CoA acyltransferase: HADHB (121922379); acetyl-CoA acyltransferase 1: ACAA1 (121933061).
(5) Tetradecanoyl-CoA => trans-Tetradec-2-enoyl-CoA. Tetradecanoyl-CoA + FAD <=> trans-Tetradec-2-enoyl-CoA + FADH2 (R03990, EC 1.3.3.6, 1.3.8.7, 1.3.8.8, 1.3.8.9). Catalysed by acyl-CoA oxidase: ACOX1, ACOX3; acyl-CoA dehydrogenase: ACADM; long-chain-acyl-CoA dehydrogenase: ACADL; very long chain acyl-CoA dehydrogenase: ACADVL.
(6) trans-Tetradec-2-enoyl-CoA <=> (S)-3-Hydroxytetradecanoyl-CoA. (S)-3-Hydroxytetradecanoyl-CoA <=> trans-Tetradec-2-enoyl-CoA + H2O (R04740, EC 4.2.1.17). Catalysed by enoyl-CoA hydratase: ECHS1; enoyl-CoA hydratase / 3-hydroxyacyl-CoA dehydrogenase / 3,2-trans-enoyl-CoA isomerase: EHHADH; enoyl-CoA hydratase / long-chain 3-hydroxyacyl-CoA dehydrogenase: HADHA.
(7) (S)-3-Hydroxytetradecanoyl-CoA <=> 3-Oxotetradecanoyl-CoA. (S)-3-Hydroxytetradecanoyl-CoA + NAD+ <=> 3-Oxotetradecanoyl-CoA + NADH (R04739, EC 1.1.1.211, 1.1.1.35). Catalysed by 3-hydroxyacyl-CoA dehydrogenase: HADH; enoyl-CoA hydratase / 3-hydroxyacyl-CoA dehydrogenase / 3,2-trans-enoyl-CoA isomerase: EHHADH; enoyl-CoA hydratase / long-chain 3-hydroxyacyl-CoA dehydrogenase: HADHA.
(8) 3-Oxotetradecanoyl-CoA <=> Lauroyl-CoA + Acetyl-CoA. Lauroyl-CoA + Acetyl-CoA <=> CoA + 3-Oxotetradecanoyl-CoA (R03858, EC 2.3.1.16). Catalysed by acetyl-CoA acyltransferase 2: ACAA2; acetyl-CoA acyltransferase: HADHB; acetyl-CoA acyltransferase 1: ACAA1.
(9) Lauroyl-CoA => 2-trans-Dodecenoyl-CoA. Lauroyl-CoA + FAD <=> 2-trans-Dodecenoyl-CoA + FADH2 (R03857, EC 1.3.3.6, 1.3.8.7, 1.3.8.8). Catalysed by acyl-CoA oxidase: ACOX1, ACOX3; acyl-CoA dehydrogenase: ACADM; long-chain-acyl-CoA dehydrogenase: ACADL.
(10) 2-trans-Dodecenoyl-CoA <=> (S)-3-Hydroxydodecanoyl-CoA. (S)-3-Hydroxydodecanoyl-CoA <=> 2-trans-Dodecenoyl-CoA + H2O (R04170, EC 4.2.1.17). Catalysed by enoyl-CoA hydratase: ECHS1; enoyl-CoA hydratase / 3-hydroxyacyl-CoA dehydrogenase / 3,2-trans-enoyl-CoA isomerase: EHHADH; enoyl-CoA hydratase / long-chain 3-hydroxyacyl-CoA dehydrogenase: HADHA.
(11) (S)-3-Hydroxydodecanoyl-CoA <=> 3-Oxododecanoyl-CoA. (S)-3-Hydroxydodecanoyl-CoA + NAD+ <=> 3-Oxododecanoyl-CoA + NADH + H+ (R04741, EC 1.1.1.211, 1.1.1.35). Catalysed by 3-hydroxyacyl-CoA dehydrogenase: HADH; enoyl-CoA hydratase / 3-hydroxyacyl-CoA dehydrogenase / 3,2-trans-enoyl-CoA isomerase: EHHADH; enoyl-CoA hydratase / long-chain 3-hydroxyacyl-CoA dehydrogenase: HADHA.
(12) 3-Oxododecanoyl-CoA <=> Decanoyl-CoA + Acetyl-CoA. Decanoyl-CoA + Acetyl-CoA <=> CoA + 3-Oxododecanoyl-CoA (R04742, EC 2.3.1.16). Catalysed by acetyl-CoA acyltransferase 2: ACAA2; acetyl-CoA acyltransferase: HADHB; acetyl-CoA acyltransferase 1: ACAA1.
(13) Decanoyl-CoA => trans-Dec-2-enoyl-CoA. Decanoyl-CoA + FAD <=> trans-Dec-2-enoyl-CoA + FADH2 (R04754, EC 1.3.3.6, 1.3.8.7, 1.3.8.8). Catalysed by acyl-CoA oxidase: ACOX1, ACOX3; acyl-CoA dehydrogenase: ACADM; long-chain-acyl-CoA dehydrogenase: ACADL.
(14) trans-Dec-2-enoyl-CoA <=> (S)-Hydroxydecanoyl-CoA. (S)-Hydroxydecanoyl-CoA <=> trans-Dec-2-enoyl-CoA + H2O (R04744, EC 4.2.1.17). Catalysed by enoyl-CoA hydratase: ECHS1; enoyl-CoA hydratase / 3-hydroxyacyl-CoA dehydrogenase / 3,2-trans-enoyl-CoA isomerase: EHHADH; enoyl-CoA hydratase / long-chain 3-hydroxyacyl-CoA dehydrogenase: HADHA.
(15) (S)-Hydroxydecanoyl-CoA <=> 3-Oxodecanoyl-CoA. (S)-Hydroxydecanoyl-CoA + NAD+ <=> 3-Oxodecanoyl-CoA + NADH + H+ (R04743, EC 1.1.1.211, 1.1.1.35). Catalysed by 3-hydroxyacyl-CoA dehydrogenase: HADH; enoyl-CoA hydratase / 3-hydroxyacyl-CoA dehydrogenase / 3,2-trans-enoyl-CoA isomerase: EHHADH; enoyl-CoA hydratase / long-chain 3-hydroxyacyl-CoA dehydrogenase: HADHA.
(16) 3-Oxodecanoyl-CoA <=> Octanoyl-CoA + Acetyl-CoA. Octanoyl-CoA + Acetyl-CoA <=> CoA + 3-Oxodecanoyl-CoA (R03778, EC 2.3.1.16). Catalysed by acetyl-CoA acyltransferase 2: ACAA2; acetyl-CoA acyltransferase: HADHB; acetyl-CoA acyltransferase 1: ACAA1.
(17) Octanoyl-CoA => trans-Oct-2-enoyl-CoA. Octanoyl-CoA + FAD <=> trans-Oct-2-enoyl-CoA + FADH2 (R03777, EC 1.3.3.6, 1.3.8.7, 1.3.8.8). Catalysed by acyl-CoA oxidase: ACOX1, ACOX3; acyl-CoA dehydrogenase: ACADM; long-chain-acyl-CoA dehydrogenase: ACADL.
(18) trans-Oct-2-enoyl-CoA <=> (S)-3-Hydroxyoctanoyl-CoA. (S)-3-Hydroxyoctanoyl-CoA <=> trans-Oct-2-enoyl-CoA + H2O (R04746, EC 4.2.1.17). Catalysed by enoyl-CoA hydratase: ECHS1; enoyl-CoA hydratase / 3-hydroxyacyl-CoA dehydrogenase / 3,2-trans-enoyl-CoA isomerase: EHHADH; enoyl-CoA hydratase / long-chain 3-hydroxyacyl-CoA dehydrogenase: HADHA.
(19) (S)-3-Hydroxyoctanoyl-CoA <=> 3-Oxooctanoyl-CoA. (S)-3-Hydroxyoctanoyl-CoA + NAD+ <=> 3-Oxooctanoyl-CoA + NADH + H+ (R04745, EC 1.1.1.211, 1.1.1.35). Catalysed by 3-hydroxyacyl-CoA dehydrogenase: HADH; enoyl-CoA hydratase / 3-hydroxyacyl-CoA dehydrogenase / 3,2-trans-enoyl-CoA isomerase: EHHADH; enoyl-CoA hydratase / long-chain 3-hydroxyacyl-CoA dehydrogenase: HADHA.
(20) 3-Oxooctanoyl-CoA <=> Hexanoyl-CoA + Acetyl-CoA. Hexanoyl-CoA + Acetyl-CoA <=> CoA + 3-Oxooctanoyl-CoA (R04747, EC 2.3.1.16). Catalysed by acetyl-CoA acyltransferase 2: ACAA2; acetyl-CoA acyltransferase: HADHB; acetyl-CoA acyltransferase 1: ACAA1.
(21) Hexanoyl-CoA => trans-Hex-2-enoyl-CoA. Hexanoyl-CoA + FAD <=> trans-Hex-2-enoyl-CoA + FADH2 (R04751, EC 1.3.3.6, 1.3.8.1, 1.3.8.5, 1.3.8.7, 1.3.8.8). Catalysed by acyl-CoA oxidase: ACOX1, ACOX3; butyryl-CoA dehydrogenase: ACADS (121916547); acyl-CoA dehydrogenase: ACADM; long-chain-acyl-CoA dehydrogenase: ACADL; short-chain 2-methylacyl-CoA dehydrogenase: ACADSB (121926642).
(22) trans-Hex-2-enoyl-CoA <=> (S)-Hydroxyhexanoyl-CoA. (S)-Hydroxyhexanoyl-CoA <=> trans-Hex-2-enoyl-CoA + H2O (R04749, EC 4.2.1.17). Catalysed by enoyl-CoA hydratase: ECHS1; enoyl-CoA hydratase / 3-hydroxyacyl-CoA dehydrogenase / 3,2-trans-enoyl-CoA isomerase: EHHADH; enoyl-CoA hydratase / long-chain 3-hydroxyacyl-CoA dehydrogenase: HADHA.
(23) (S)-Hydroxyhexanoyl-CoA <=> 3-Oxohexanoyl-CoA. (S)-Hydroxyhexanoyl-CoA + NAD+ <=> 3-Oxohexanoyl-CoA + NADH + H+ (R04748, EC 1.1.1.211, 1.1.1.35). Catalysed by 3-hydroxyacyl-CoA dehydrogenase: HADH; enoyl-CoA hydratase / 3-hydroxyacyl-CoA dehydrogenase / 3,2-trans-enoyl-CoA isomerase: EHHADH; enoyl-CoA hydratase / long-chain 3-hydroxyacyl-CoA dehydrogenase: HADHA.
(24) 3-Oxohexanoyl-CoA <=> Butanoyl-CoA + Acetyl-CoA. Acetyl-CoA + Butanoyl-CoA <=> CoA + 3-Oxohexanoyl-CoA (R01177, EC 2.3.1.16, 2.3.1.9). Catalysed by acetyl-CoA C-acetyltransferase: ACAT1 (121926780), ACAT2 (121928482); acetyl-CoA acyltransferase 2: ACAA2; acetyl-CoA acyltransferase: HADHB; acetyl-CoA acyltransferase 1: ACAA1.
(25) Butanoyl-CoA => Crotonoyl-CoA. Butanoyl-CoA + FAD <=> FADH2 + Crotonoyl-CoA (R01175, EC 1.3.3.6, 1.3.8.1, 1.3.8.7). Catalysed by acyl-CoA oxidase: ACOX1, ACOX3; butyryl-CoA dehydrogenase: ACADS; acyl-CoA dehydrogenase: ACADM; short-chain 2-methylacyl-CoA dehydrogenase: ACADSB.
(26) Crotonoyl-CoA <=> (S)-3-Hydroxybutanoyl-CoA. (S)-3-Hydroxybutanoyl-CoA <=> Crotonoyl-CoA + H2O (R03026, EC 4.2.1.17). Catalysed by enoyl-CoA hydratase: ECHS1; enoyl-CoA hydratase / 3-hydroxyacyl-CoA dehydrogenase / 3,2-trans-enoyl-CoA isomerase: EHHADH; enoyl-CoA hydratase / long-chain 3-hydroxyacyl-CoA dehydrogenase: HADHA.
(27) (S)-3-Hydroxybutanoyl-CoA <=> Acetoacetyl-CoA. (S)-3-Hydroxybutanoyl-CoA + NAD+ <=> Acetoacetyl-CoA + NADH + H+ (R01975, EC 1.1.1.35). Catalysed by 3-hydroxyacyl-CoA dehydrogenase: HADH; enoyl-CoA hydratase / 3-hydroxyacyl-CoA dehydrogenase / 3,2-trans-enoyl-CoA isomerase: EHHADH.
(28) Acetoacetyl-CoA <=> Acetyl-CoA. 2 Acetyl-CoA <=> CoA + Acetoacetyl-CoA (R00238, EC 2.3.1.16, 2.3.1.9). Catalysed by acetyl-CoA C-acetyltransferase: ACAT1, ACAT2; acetyl-CoA acyltransferase 2: ACAA2; acetyl-CoA acyltransferase: HADHB; acetyl-CoA acyltransferase 1: ACAA1.

[Further reactions]
* Hexadecanoic acid <=> Palmitoyl-CoA. ATP + Hexadecanoic acid + CoA <=> AMP + Palmitoyl-CoA + Diphosphate (R01280, EC 6.2.1.3). Catalysed by long-chain-fatty-acid---CoA ligase: ACSL6 (121920381), ACSL3 (121924683), ACSL5 (121926861), ACSL1 (121931393), ACSL4 (121936726); long-chain-fatty-acid---CoA ligase: ACSBG1 (121934201), ACSBG2 (121937315).
* L-Palmitoylcarnitine => Palmitoyl-CoA. Palmitoyl-CoA + L-Carnitine <=> CoA + L-Palmitoylcarnitine (R01923, EC 2.3.1.21). Catalysed by carnitine O-palmitoyltransferase 1, liver isoform: CPT1A (121924351), CPT1C (121935133); carnitine O-palmitoyltransferase 2: 121922741, CPT2 (121927573); carnitine O-palmitoyltransferase 1, muscle isoform: CPT1B (121932122).
* Glutaryl-CoA => Crotonoyl-CoA. Glutaryl-CoA + FAD <=> FADH2 + Crotonoyl-CoA + CO2 (R02487, EC 1.3.8.6). Catalysed by glutaryl-CoA dehydrogenase: GCDH (121922055).
* cis,cis-3,6-Dodecadienoyl-CoA <=> trans,cis-Lauro-2,6-dienoyl-CoA (R04756, EC 5.3.3.8). Catalysed by enoyl-CoA hydratase / 3-hydroxyacyl-CoA dehydrogenase / 3,2-trans-enoyl-CoA isomerase: EHHADH; Delta3-Delta2-enoyl-CoA isomerase: ECI1 (121914861); Delta3-Delta2-enoyl-CoA isomerase: 121928147, 121928149.
* Primary alcohol <=> Aldehyde. Primary alcohol + NAD+ <=> Aldehyde + NADH + H+ (R00623, EC 1.1.1.1). Catalysed by S-(hydroxymethyl)glutathione dehydrogenase / alcohol dehydrogenase: 121931723; alcohol dehydrogenase 1/7: 121917915, 121932235, 121932236, 121932237, 121932238, 121932242, 121932243, 121932244, 121932291, 121932292, 121932293.
* Aldehyde <=> Fatty acid. Aldehyde + NAD+ + H2O <=> Fatty acid + NADH + H+ (R00631, EC 1.2.1.3). Catalysed by aldehyde dehydrogenase (NAD+): ALDH2 (121916562), ALDH3A2 (121916849), ALDH16A1 (121932448); aldehyde dehydrogenase family 9 member A1: 121929230; aldehyde dehydrogenase family 7 member A1: ALDH7A1 (121920642).
* Fatty acid => omega-Hydroxy fatty acid. Fatty acid + Oxygen + [Reduced NADPH---hemoprotein reductase] <=> omega-Hydroxy fatty acid + [Oxidized NADPH---hemoprotein reductase] + H2O (R01348, EC 1.14.14.80). Catalysed by long-chain fatty acid omega-monooxygenase: 121931767.

This pathway is Fatty acid degradation - Sceloporus undulatus (fence lizard).
KEGG pathway sund00071
Class: Metabolism > Lipid metabolism

[Modules complete in this genome]
* beta-Oxidation, acyl-CoA synthesis (M00086)
* beta-Oxidation (M00087)
